Pathway: Methane metabolism - Borrelia hermsii DAH
KEGG pathway bhr00680
Organism: Borrelia hermsii DAH (Prokaryotes > Bacteria > Spirochaetota > Borrelia)
Derived from the reference map by orthology, which does not show that the pathway is active here.
Class: Metabolism > Energy metabolism

## Formaldehyde assimilation, ribulose monophosphate pathway (module M00345, partly present)
(1) D-Ribulose 5-phosphate + Formaldehyde => D-arabino-Hex-3-ulose 6-phosphate. Reaction R05338. No gene is listed for this step.
(2) D-arabino-Hex-3-ulose 6-phosphate => D-Fructose 6-phosphate. Reaction R05339. No gene is listed for this step.
(3) D-Fructose 6-phosphate => D-Fructose 1,6-bisphosphate. ATP + D-Fructose 6-phosphate <=> ADP + D-Fructose 1,6-bisphosphate (R00756, EC 2.7.1.11). Catalysed by 6-phosphofructokinase 1: BH0727.
(4) D-Fructose 1,6-bisphosphate <=> D-Glyceraldehyde 3-phosphate. D-Fructose 1,6-bisphosphate <=> Glycerone phosphate + D-Glyceraldehyde 3-phosphate (R01068, EC 4.1.2.13). Catalysed by fructose-bisphosphate aldolase, class II: BH0445.

## Further reactions
Glycine => L-Serine. 5,10-Methylenetetrahydrofolate + Glycine + H2O <=> Tetrahydrofolate + L-Serine (R00945, EC 2.1.2.1). Catalysed by glycine hydroxymethyltransferase: BH0601.
2-Phospho-D-glycerate <=> Phosphoenolpyruvate. 2-Phospho-D-glycerate <=> Phosphoenolpyruvate + H2O (R00658, EC 4.2.1.11). Catalysed by enolase 1/2/3: BH0337.
Acetate <=> Acetyl phosphate. ATP + Acetate <=> ADP + Acetyl phosphate (R00315, EC 2.7.2.1). Catalysed by acetate kinase: BH0622.
Acetyl phosphate <=> Acetyl-CoA. Acetyl-CoA + Orthophosphate <=> CoA + Acetyl phosphate (R00230, EC 2.3.1.8). Catalysed by phosphate acetyltransferase: BH0589.
L-Serine => 5,10-Methylenetetrahydromethanopterin. L-Serine + 5,6,7,8-Tetrahydromethanopterin <=> 5,10-Methylenetetrahydromethanopterin + Glycine + H2O (R09099, EC 2.1.2.1). Catalysed by glycine hydroxymethyltransferase: BH0601.
2-Phospho-D-glycerate <=> 3-Phospho-D-glycerate (R01518, EC 5.4.2.11). Catalysed by 2,3-bisphosphoglycerate-dependent phosphoglycerate mutase: BH0658.
